Organism: Cardamine hirsuta
Source: MapMan bin assignment (PLAZA 5.0)

Genes assigned to this bin (4):
CARHR025580 CARHR126610 CARHR142000 CARHR182930

MapMan bin: Cell wall organisation > cutin and suberin > cuticular lipid formation > alkane-forming pathway > CER1-CER3 alkane-forming complex > electron supply module > electron shuttle hemoprotein (Cyt-b5)
Identifier: 21.9.1.7.1.3.2
Parent bin: Cell wall organisation > cutin and suberin > cuticular lipid formation > alkane-forming pathway > CER1-CER3 alkane-forming complex > electron supply module
